DTMP biosynthesis via salvage pathway in Rhizobium chutanense

Class: Pyrimidine metabolism. Proteins placed by automatic annotation (unreviewed entries).

Sub-pathway: dTMP from thymine
Step 1 of 2: thymidine phosphorylase (EC 2.4.2.4); pyrimidine-nucleoside phosphorylase (EC 2.4.2.2). Genes: deoA (CO666_12355, A0A2A6JD64)
  thymidine + phosphate = 2-deoxy-alpha-D-ribose 1-phosphate + thymine [RHEA:16037]
